Organism: Eragrostis curvula
Source: MapMan bin assignment (PLAZA 5.0)

Genes assigned to this bin (1):
- EJB05_39930

MapMan bin: RNA processing > mRNA silencing > miRNA pathway > miRNA nuclease (SDN1)
Identifier: 16.9.2.6
Parent bin: RNA processing > mRNA silencing > miRNA pathway
